Pyridoxal phosphate biosynthesis in Candidatus Woesearchaeota archaeon

Genome GCA_020343615.1 (Other_Archaea); 1 of 8 orthologous groups present.

- PdxB, 4-phosphoerythronate dehydrogenase (COG1052; EC 1.1.1.290): JSW73_03765 (UCD03631.1, 311 aa)
Not found in this genome: dxs (COG1154), pdxA (COG1995), pdxJ (COG0854), pdxK (COG2240), pdxH (COG0259), SNZ1 (COG0214), SNZ2 (COG0311)
